Regulon: 29706.t000058 targets
Species: Ricinus communis
Database: PlantRegMap
Method: promoter scan with the factor's binding motif, no further support

Genes with the motif in their promoter (256):
27410.t000001, 27469.t000008, 27538.t000009, 27553.t000012, 27561.t000013, 27613.t000016, 27715.t000007, 27749.t000001, 27758.t000002, 27828.t000007, 27914.t000011, 27950.t000003, 27965.t000002, 28176.t000013, 28219.t000003, 28304.t000004, 28402.t000001, 28408.t000010, 28448.t000002, 28489.t000003, 28492.t000017, 28543.t000014, 28629.t000010, 28629.t000011, 28629.t000022,
28629.t000023, 28756.t000004, 28815.t000001, 28883.t000026, 29168.t000010, 29206.t000008, 29222.t000001, 29308.t000013, 29482.t000009, 29526.t000001, 29582.t000006, 29586.t000009, 29586.t000021, 29589.t000029, 29589.t000056, 29601.t000019, 29602.t000001, 29619.t000016, 29630.t000028, 29630.t000030, 29630.t000032, 29633.t000024, 29633.t000044, 29634.t000019, 29645.t000003,
29648.t000026, 29650.t000004, 29654.t000010, 29675.t000002, 29676.t000060, 29677.t000008, 29690.t000004, 29693.t000136, 29695.t000002, 29703.t000084, 29705.t000032, 29706.t000003, 29706.t000012, 29706.t000073, 29706.t000078, 29709.t000026, 29709.t000027, 29711.t000006, 29724.t000014, 29728.t000021, 29733.t000021, 29736.t000022, 29738.t000001, 29739.t000056, 29739.t000169,
29742.t000018, 29742.t000019, 29742.t000037, 29745.t000023, 29747.t000011, 29748.t000001, 29748.t000008, 29748.t000014, 29751.t000097, 29757.t000020, 29762.t000007, 29764.t000015, 29769.t000002, 29784.t000012, 29791.t000009, 29792.t000024, 29792.t000025, 29797.t000005, 29801.t000102, 29804.t000064, 29805.t000005, 29805.t000030, 29807.t000021, 29808.t000005, 29813.t000002,
29813.t000076, 29814.t000015, 29816.t000028, 29822.t000046, 29822.t000093, 29822.t000170, 29822.t000186, 29826.t000010, 29838.t000037, 29838.t000061, 29841.t000018, 29841.t000064, 29841.t000065, 29841.t000172, 29844.t000071, 29844.t000120, 29848.t000040, 29848.t000062, 29851.t000015, 29851.t000146, 29852.t000012, 29863.t000073, 29883.t000022, 29883.t000065, 29888.t000015,
29897.t000009, 29904.t000163, 29904.t000164, 29907.t000031, 29908.t000012, 29908.t000215, 29908.t000257, 29908.t000319, 29912.t000127, 29912.t000212, 29915.t000014, 29923.t000045, 29927.t000005, 29929.t000247, 29929.t000265, 29932.t000022, 29938.t000005, 29938.t000014, 29938.t000015, 29942.t000003, 29942.t000005, 29942.t000006, 29966.t000008, 29981.t000012, 29983.t000021,
29983.t000152, 29989.t000009, 29989.t000010, 29989.t000015, 29989.t000027, 29996.t000007, 30006.t000002, 30009.t000001, 30009.t000006, 30010.t000019, 30014.t000013, 30025.t000004, 30026.t000012, 30039.t000012, 30055.t000018, 30055.t000065, 30060.t000025, 30068.t000020, 30068.t000150, 30073.t000022, 30073.t000050, 30076.t000061, 30076.t000064, 30076.t000149, 30076.t000201,
30076.t000202, 30076.t000268, 30078.t000066, 30078.t000067, 30094.t000002, 30094.t000003, 30094.t000020, 30098.t000019, 30099.t000007, 30106.t000018, 30111.t000026, 30120.t000001, 30125.t000011, 30128.t000014, 30128.t000030, 30128.t000132, 30128.t000155, 30128.t000217, 30128.t000413, 30131.t000316, 30131.t000332, 30138.t000142, 30138.t000171, 30140.t000003, 30142.t000029,
30146.t000032, 30147.t000083, 30147.t000477, 30147.t000512, 30147.t000675, 30147.t000716, 30147.t000728, 30147.t000743, 30147.t000775, 30148.t000012, 30148.t000063, 30148.t000087, 30152.t000045, 30155.t000046, 30156.t000013, 30156.t000055, 30156.t000060, 30162.t000004, 30169.t000197, 30169.t000201, 30169.t000207, 30169.t000315, 30169.t000371, 30170.t000101, 30170.t000385,
30170.t000669, 30170.t000670, 30170.t000716, 30170.t000725, 30174.t000137, 30174.t000536, 30183.t000002, 30185.t000034, 30189.t000021, 30190.t000135, 30190.t000213, 30192.t000010, 30193.t000001, 30198.t000014, 30199.t000016, 30204.t000014, 30204.t000051, 30209.t000003, 30226.t000052, 31563.t000002, 32615.t000001, 34304.t000001, 34796.t000002, 36467.t000001, 39482.t000002,
39983.t000001, 40757.t000001, 43571.t000001, 46608.t000002, 54474.t000001, 58237.t000001
